Lipopolysaccharide Biosynthesis / Recycling in Labrenzia alba CECT 5095
Subsystem of EMBL GEMs Labrenzia alba CECT 5095, a genome-scale metabolic model of Labrenzia alba CECT 5095. It holds 11 reactions and 9 genes.
The model file names no subsystems; reactions are grouped by the subsystem or pathway that their identifiers have in BiGG, VMH, KEGG or MetaCyc, so a group may be only a fragment of its pathway.

1. 3-deoxy -D-manno-octulosonic -acid 8-phosphate synthase, EC 2.5.1.55
   D-Arabinose 5-phosphate + H2O + Phosphoenolpyruvate → 3-Deoxy-D-manno-octulosonate 8-phosphate + Phosphate  (cytosol)
   Genes: WP_055120662.1

2. 3-deoxy-manno-octulosonate-8-phosphatase, EC 3.1.3.45
   H2O + 3-Deoxy-D-manno-octulosonate 8-phosphate → 3-Deoxy-D-manno-2-octulosonate + Phosphate  (cytosol)

3. 3-deoxy-manno-octulosonate cytidylyltransferase, EC 2.7.7.38
   CTP + 3-Deoxy-D-manno-2-octulosonate → CMP-3-deoxy-D-manno-octulosonate + Diphosphate  (cytosol)
   Genes: WP_055119162.1

4. 3-deoxy-D-manno-octulosonic acid transferase, EC 2.4.99.12
   CMP-3-deoxy-D-manno-octulosonate + 2,3,2'3'-Tetrakis(beta-hydroxymyristoyl)-D-glucosaminyl-1,6-beta-D-glucosamine 1,4'-bisphosphate → CMP + H+ + KDO-lipid IV(A)  (cytosol)
   Genes: WP_055111146.1

5. 3-deoxy-D-manno-octulosonic acid transferase, EC 2.4.99.13
   CMP-3-deoxy-D-manno-octulosonate + KDO-lipid IV(A) → CMP + H+ + KDO(2)-lipid IV(A)  (cytosol)
   Genes: WP_055111146.1

6. UDP-N-acetylglucosamine acyltransferase, EC 2.3.1.129
   (R)-3-Hydroxytetradecanoyl-[acyl-carrier protein] + UDP-N-acetyl-D-glucosamine ⇌ Acyl carrier protein + UDP-3-O-(3-hydroxytetradecanoyl)-N-acetylglucosamine  (cytosol)
   Genes: WP_055121187.1 or (ACO6TI_RS17815 and WP_055121187.1)

7. UDP-3-O-acetylglucosamine deacetylase, EC 3.5.1.108
   H2O + UDP-3-O-(3-hydroxytetradecanoyl)-N-acetylglucosamine → Acetate + UDP-3-O-(3-hydroxytetradecanoyl)-D-glucosamine  (cytosol)
   Genes: lpxC

8. UDP-3-O-(3-hydroxymyristoyl)glucosamine acyltransferase, EC 2.3.1.191
   (R)-3-Hydroxytetradecanoyl-[acyl-carrier protein] + UDP-3-O-(3-hydroxytetradecanoyl)-D-glucosamine → Acyl carrier protein + H+ + UDP-2,3-bis(3-hydroxytetradecanoyl)glucosamine  (cytosol)
   Genes: WP_055121186.1

9. Lipid A disaccaride synthase, EC 2.4.1.182
   2,3-Bis(3-hydroxytetradecanoyl)-beta-D-glucosaminyl 1-phosphate + UDP-2,3-bis(3-hydroxytetradecanoyl)glucosamine → H+ + Lipid A Disaccharide + UDP  (cytosol)
   Genes: WP_055121189.1

10. Tetraacyldisaccharide 4'kinase, EC 2.7.1.130
   ATP + Lipid A Disaccharide → ADP + H+ + 2,3,2'3'-Tetrakis(beta-hydroxymyristoyl)-D-glucosaminyl-1,6-beta-D-glucosamine 1,4'-bisphosphate  (cytosol)
   Genes: WP_055111148.1

11. UDP-sugar hydrolase, EC 3.6.1.54
   H2O + UDP-2,3-bis(3-hydroxytetradecanoyl)glucosamine → 2 H+ + 2,3-Bis(3-hydroxytetradecanoyl)-beta-D-glucosaminyl 1-phosphate + UMP  (cytosol)

Genes: WP_055119162.1, WP_055120662.1, WP_055121189.1, WP_055111146.1, WP_055111148.1, WP_055121186.1, WP_055121187.1, ACO6TI_RS17815, lpxC